L-tryptophan biosynthesis in Corynebacterium pyruviciproducens ATCC BAA-1742

Class: Amino-acid biosynthesis. Proteins placed by automatic annotation (unreviewed entries).

Sub-pathway: L-tryptophan from chorismate
Step 2 of 5: anthranilate phosphoribosyltransferase (EC 2.4.2.18). Genes: trpD (HMPREF1219_01381, S2ZGN3)
  N-(5-phospho-beta-D-ribosyl)anthranilate + diphosphate = 5-phospho-alpha-D-ribose 1-diphosphate + anthranilate [RHEA:11768]
Step 4 of 5: indole-3-glycerol-phosphate synthase (EC 4.1.1.48). Genes: HMPREF1219_00903 (S2Z014)
  1-(2-carboxyphenylamino)-1-deoxy-D-ribulose 5-phosphate + H(+) = (1S,2R)-1-C-(indol-3-yl)glycerol 3-phosphate + CO2 + H2O [RHEA:23476]
Step 4 of 5: indole-3-glycerol-phosphate synthase (EC 4.1.1.48); phosphoribosylanthranilate isomerase (EC 5.3.1.24). Genes: trpC (HMPREF1219_01770, S2YW78)
  1-(2-carboxyphenylamino)-1-deoxy-D-ribulose 5-phosphate + H(+) = (1S,2R)-1-C-(indol-3-yl)glycerol 3-phosphate + CO2 + H2O [RHEA:23476]
  N-(5-phospho-beta-D-ribosyl)anthranilate = 1-(2-carboxyphenylamino)-1-deoxy-D-ribulose 5-phosphate [RHEA:21540]
Step 5 of 5: tryptophan synthase (EC 4.2.1.20). Genes: trpA (HMPREF1219_01772, S2YW50), trpB (HMPREF1219_01771, S2ZEZ7)
  (1S,2R)-1-C-(indol-3-yl)glycerol 3-phosphate + L-serine = D-glyceraldehyde 3-phosphate + L-tryptophan + H2O [RHEA:10532]
